2763662.3 (emmamglass/ProbioticsAndWomensHealth): Biotin metabolism
Organism: Yeguia hominis
3 reactions and 3 genes.
The model file names no subsystems; reactions are grouped by the subsystem or pathway that their identifiers have in BiGG, VMH, KEGG or MetaCyc, so a group may be only a fragment of its pathway.
Identifiers like css:Cst_c23550 are KEGG genes, often of other species, which seem to stand in for this genome's matching genes.

reaction | equation | compartment | EC | gene rule | PMID
rxn02297_c: 6-Carboxyhexanoyl-Coa:L-Alanine C-Carboxyhexanoyltransferase (Decarboxylating) | Pimeloyl-CoA + L-Alanine + H+ <-> 8-Amino-7-oxononanoate + CoA + CO2 | cytosol | 2.3.1.47 | css:Cst_c23550 | -
rxn00792_c: Biotin:CoA ligase (AMP-forming) | BIOT + ATP -> Biotinyl-5-AMP + PPi | cytosol | 6.2.1.11, 6.3.4.10, 6.3.4.11 | anr:Ana3638_07060 or wci:WS105_0555 | -
rxn06864_c: Biotinyl-5'-AMP:apo-[carboxylase] ligase (AMP-forming) | Apo-[carboxylase] + Biotinyl-5-AMP <-> AMP + 2 H+ + Holo-[carboxylase] | cytosol | 6.3.4.10, 6.3.4.11, 6.3.4.15 | anr:Ana3638_07060 or wci:WS105_0555 | -

Genes: css:Cst_c23550, anr:Ana3638_07060, wci:WS105_0555